Butanoate metabolism in Alkalibacterium pelagium

Class: Lipid metabolism. Proteins placed by automatic annotation (unreviewed entries).

Other members. Genes: SAMN04488099_11728 (A0A1H7P4T9)
